Organism: Parvularcula bermudensis HTCC2503. Proteins placed by automatic annotation (unreviewed entries).

Sub-pathway: IMP from hypoxanthine
Step 1 of 1: hypoxanthine phosphoribosyltransferase (EC 2.4.2.8). Genes: PB2503_03362 (E0TDJ3)
  GMP + diphosphate = guanine + 5-phospho-alpha-D-ribose 1-diphosphate [RHEA:25424]
  IMP + diphosphate = hypoxanthine + 5-phospho-alpha-D-ribose 1-diphosphate [RHEA:17973]

Pathway: IMP biosynthesis via salvage pathway (purine metabolism) in Parvularcula bermudensis HTCC2503.
